Organism: Paenilisteria rustica. Proteins placed by automatic annotation (unreviewed entries).

Member. Genes: qoxB (HPK16_15485, A0A7W1YHK4)
  2 a quinol + O2 = 2 a quinone + 2 H2O [RHEA:55376]

Pathway: oxidative phosphorylation (energy metabolism) in Paenilisteria rustica.
